Cell division > meiotic recombination > meiotic double strand break processing > regulatory protein (PHS1) of RAD50 nuclear import
Chenopodium quinoa, MapMan bin assignment (MapMan store resource 546)

Identifier: 13.3.3.2
Parent bin: Cell division > meiotic recombination > meiotic double strand break processing

Genes assigned to this bin (2):
- aur62008166-ra
- aur62024297-ra
